Pathway: RNA degradation - Pseudomonas entomophila
KEGG pathway pen03018
Organism: Pseudomonas entomophila (Prokaryotes > Bacteria > other Gammaproteobacteria > Pseudomonas)
The steps and any description are KEGG's general ones. This genome's genes are matched to them by orthology.
Class: Genetic Information Processing > Folding, sorting and degradation

The correct processing, quality control and turnover of cellular RNA molecules are critical to many aspects in the expression of genetic information. In eukaryotes, two major pathways of mRNA decay exist and both pathways are initiated by poly(A) shortening of the mRNA. In the 5' to 3' pathway, this is followed by decapping which then permits the 5' to 3' exonucleolytic degradation of transcripts. In the 3' to 5' pathway, the exosome, a large multisubunit complex, plays a key role. The exosome exists in archaeal cells, too. In bacteria, endoribonuclease E, a key enzyme involved in RNA decay and processing, organizes a protein complex called degradosome. RNase E or R interacts with the phosphate-dependent exoribonuclease polynucleotide phosphorylase, DEAD-box helicases, and additional factors in the RNA-degrading complex.

Genes
- nudH (PSEEN5239): (di)nucleoside polyphosphate hydrolase [K08311; EC 3.6.1.-]
- PSEEN1608: putative ribonuclease E Rne [K08300; EC 3.1.26.12]
- rhlB (PSEEN4527): ATP-dependent RNA helicase RhlB [K03732; EC 5.6.2.7]
- eno (PSEEN4200): enolase [K01689; EC 4.2.1.11]
- pnp (PSEEN0799): polyribonucleotide nucleotidyltransferase (Polynucleotide phosphorylase) (PNPase) [K00962; EC 2.7.7.8]
- PSEEN0718: putative ATP-dependent RNA helicase, DEAD box family (RhlE) [K11927; EC 5.6.2.7]
- PSEEN5042: ATP-dependent RNA helicase RhlE, DEAD box family [K11927; EC 5.6.2.7]
- rnr (PSEEN4933): exoribonuclease R [K12573; EC 3.1.13.1]
- PSEEN1572: putative ATP-dependent RNA helicase, DEAD box family [K05592; EC 5.6.2.7]
- PSEEN1997: putative ATP-dependent DNA helicase, RecQ-like [K03654; EC 5.6.2.4]
- recQ (PSEEN3922): ATP-dependent DNA helicase [K03654; EC 5.6.2.4]
- rho (PSEEN5331): transcription termination factor [K03628]
- dnaK (PSEEN0778): chaperone Hsp70 in DNA biosynthesis/cell division [K04043]
- groEL (PSEEN4460): chaperone Hsp60, peptide-dependent ATPase, heat shock protein [K04077; EC 5.6.1.7]
- PSEEN4943: Hfq protein [K03666]
- ppk (PSEEN5336): polyphosphate kinase [K00937; EC 2.7.4.1]
- PSEEN2681: conserved hypothetical protein [K22468; EC 2.7.4.34]
- ppk2 (PSEEN5203): polyphosphate kinase 2 [K22468; EC 2.7.4.34]
- pcnB (PSEEN4733): poly(A) polymerase I (PAP) [K00970; EC 2.7.7.19]
